3,8-divinyl-chlorophyllide a biosynthesis I (aerobic, light-dependent)

Organism: Brachypodium distachyon
Source: BrachypodiumCyc table of 20230103 (computationally predicted pathway/genome database)

Steps:
1. uroporphyrinogen-III + 4 H+ => coproporphyrinogen III + 4 CO2 (EC 4.1.1.37; UROGENDECARBOX-RXN)
   enzyme: uroporphyrinogen decarboxylase, encoded by Bradi1g63087, Bradi2g43900
2. coproporphyrinogen III + dioxygen + 2 H+ => protoporphyrinogen IX + 2 CO2 + 2 H2O (EC 1.3.3.3; RXN0-1461)
   enzyme: coproporphyrinogen III oxidase, encoded by Bradi5g21310
3. protoporphyrinogen IX + 3 dioxygen => protoporphyrin IX + 3 hydrogen peroxide (EC 1.3.3.4; PROTOPORGENOXI-RXN)
   enzyme: protoporphyrinogen oxidase, encoded by Bradi2g11107, Bradi5g14120
4. ATP + protoporphyrin IX + Mg2+ + H2O => 3 H+ + Mg-protoporphyrin + phosphate + ADP (EC 6.6.1.1; RXN1F-20)
   enzyme: magnesium chelatase, encoded by Bradi1g04300, Bradi1g19220, Bradi1g49770, Bradi3g05310
5. S-adenosyl-L-methionine + Mg-protoporphyrin => S-adenosyl-L-homocysteine + magnesium-protoporphyrin IX 13-monomethyl ester (EC 2.1.1.11; RXN-MG-PROTOPORPHYRIN-METHYLESTER-SYN)
   enzyme: S-adenosyl-L-methionine:Mg-protoporphyrin IX methyltransferase, encoded by Bradi1g50040
6. magnesium-protoporphyrin IX 13-monomethyl ester + dioxygen + NADPH + H+ => 131-hydroxy-magnesium-protoporphyrin IX 13-monomethyl ester + NADP+ + H2O (EC 1.14.13.81; RXN-5282)
   enzyme: magnesium-protoporphyrin IX monomethyl ester (oxidative) cyclase, encoded by Bradi1g63490, Bradi2g10770
7. 131-hydroxy-magnesium-protoporphyrin IX 13-monomethyl ester + NADPH + H+ + dioxygen => 131-oxo-magnesium-protoporphyrin IX 13-monomethyl ester + NADP+ + 2 H2O (EC 1.14.13.81; RXN-5283)
   enzyme: magnesium-protoporphyrin IX monomethyl ester (oxidative) cyclase, encoded by Bradi1g63490, Bradi2g10770
8. 131-oxo-magnesium-protoporphyrin IX 13-monomethyl ester + dioxygen + NADPH => 3,8-divinyl protochlorophyllide a + NADP+ + 2 H2O (EC 1.14.13.81; RXN-5284)
   enzyme: magnesium-protoporphyrin IX monomethyl ester (oxidative) cyclase, encoded by Bradi1g63490, Bradi2g10770
9. 3,8-divinyl protochlorophyllide a + NADPH + H+ + hν => NADP+ + 3,8-divinyl chlorophyllide a (EC 1.3.1.33; RXN-5285)
   no enzyme is linked to this step in the database

Genes (12): Bradi1g63087, Bradi2g43900, Bradi5g21310, Bradi2g11107, Bradi5g14120, Bradi1g04300, Bradi1g19220, Bradi1g49770, Bradi3g05310, Bradi1g50040, Bradi1g63490, Bradi2g10770

Identifier: CHLOROPHYLL-SYN
Synonyms: light-dependent aerobic 3,8-divinyl-chlorophyllide a biosynthesis I; light-dependent aerobic chlorophyllide a biosynthesis I
Pathway class: Chlorophyllide a Biosynthesis
Linked pathways: chlorophyllide a -> chlorophyll a biosynthesis I; uroporphyrinogen-III -> tetrapyrrole biosynthesis I (from glutamate)
Evidence in the reference record: computational, experimental
References: PMID 1392602, 7889936, 20127142, 8616232

Summary (from the reference record of this pathway):
General Information: Chlorophyll is a green photosynthetic pigment found in photosynthetic plants, algae, and bacteria. Its name is derived from ancient Greek: chloros = green and phyllon = leaf. Chlorophyll absorbs mostly in the blue and, to a lesser extent, red portions of the electromagnetic spectrum, hence its intense green color. There are several variants of chlorophyll (for example, see chlorophyll cycle for the biosynthesis of chlorophyll b and bacteriochlorophyll a biosynthesis for the biosynthesis of bacteriochlorophyll a). T This pathway describes the formation of chlorophyllide a, an important intermediate in the biosynthesis of all chlorophylls. About This Pathway The biosynthetic pathway of chlorophylls begins with the condensation of eight molecules of 5-aminolevulinate (ALA, originating from L-glutamate) to uroporphyrinogen-III, the first cyclic tetrapyrrole (see tetrapyrrole biosynthesis I (from glutamate)). This compound is then sequentially converted to protoporphyrin IX, which is the branch-point intermediate to hemes and chlorophylls. The incorporation of Mg2+ into protoporphyrin IX occurs at the next step, resulting in the formation of Mg-protoporphyrin (MgP). A methyl transferase subsequently converts MgP into magnesium-protoporphyrin IX 13-monomethyl ester (MgPMME), which is the substrate for a cyclase reaction, involving molecular oxygen. The cyclase forms 3,8-divinyl protochlorophyllide a, an intermediate that contains a fifth ring (ring E), characteristic of all chlorophylls. Finally, a combined action by 3,8-divinyl protochlorophyllide a 8-vinyl-reductase (NADPH) and protochlorophyllide oxidoreductase results in the light-dependent formation of chlorophyllide a. This biosynthetic pathway, which occurs in all aerobic photosynthetic organisms, has been described through genetic analysis of bacterial mutants and in vitro reconstitution of individual reactions [PMID 9442890, 12242396, 14617630].
